Organism: Callithrix jacchus

Receptors in cell-cell communication lists:
1. CCR10: listed by ConnectomeDB2025; inferred from the human pair; PMID 10706668
2. CCR7: listed by ConnectomeDB2025; inferred from the human pair; PMID 11342595, 9153236, 9507024
3. CCRL1: listed by ConnectomeDB2025; inferred from the human pair; PMID 23341447, 32480426
4. CCRL2: listed by ConnectomeDB2025; inferred from the human pair; PMID 20002784

Ligand: CCL19